TCA cycle in Oceanithermus profundus DSM 14977

Genome GCF_000183745.1 (Deinococcota); 10 of 16 orthologous groups present.

- GltA, Citrate synthase (COG0372; EC 2.3.3.16): OCEPR_RS04895 (WP_013457601.1, 379 aa)
  oxaloacetate + acetyl-CoA + H2O = citrate + CoA + H(+)
- AcnA, Aconitase A (COG1048; EC 4.2.1.3): OCEPR_RS04570 (WP_013457536.1, 901 aa)
  citrate = D-threo-isocitrate
- Icd, Isocitrate dehydrogenase (COG0538; EC 1.1.1.42): OCEPR_RS06370 (WP_013457887.1, 425 aa)
  D-threo-isocitrate + NADP(+) = 2-oxoglutarate + CO2 + NADPH
- LeuB, Isocitrate dehydrogenase (COG0473; EC 1.1.1.42): OCEPR_RS04015 (WP_013457424.1, 347 aa), OCEPR_RS07005 (WP_013458013.1, 341 aa)
  D-threo-isocitrate + NADP(+) = 2-oxoglutarate + CO2 + NADPH
- SucD, Succinyl-CoA synthetase, alpha subunit (COG0074; EC 6.2.1.5): OCEPR_RS05165 (WP_013457654.1, 289 aa)
  succinate + ATP + CoA = succinyl-CoA + ADP + phosphate
- SucC, Succinyl-CoA synthetase, beta subunit (COG0045; EC 6.2.1.5): OCEPR_RS05160 (WP_013457653.1, 377 aa)
  succinate + ATP + CoA = succinyl-CoA + ADP + phosphate
- SdhA, Succinate dehydrogenase, flavoprotein subunit (COG1053; EC 1.3.5.1): OCEPR_RS07625 (WP_013458134.1, 579 aa)
  a quinone + succinate = fumarate + a quinol
- SdhB/FrdB, Succinate dehydrogenase, Fe-S protein subunit (COG0479; EC 1.3.5.1): OCEPR_RS07630 (WP_013458135.1, 233 aa)
  a quinone + succinate = fumarate + a quinol
- FumC, Fumarase hydratase, class II (COG0114; EC 4.2.1.2): OCEPR_RS04790 (WP_013457579.1, 466 aa)
  (S)-malate = fumarate + H2O
- Mdh, Malate dehydrogenase (COG0039; EC 1.1.1.37): OCEPR_RS05860 (WP_013457791.1, 317 aa)
  (S)-malate + NAD(+) = oxaloacetate + NADH + H(+)
Not found in this genome: AcnB (COG1049), IcdM (COG2838), SucA (COG0567), TtdA (COG1951), FumA (COG1838), AllD (COG2055)
